Organism: Leptospira fluminis. Proteins placed by automatic annotation (unreviewed entries).

Sub-pathway: 7,8-dihydrofolate from 2-amino-4-hydroxy-6-hydroxymethyl-7,8-dihydropteridine diphosphate and 4-aminobenzoate
Step 1 of 2: dihydropteroate synthase (EC 2.5.1.15). Genes: folP (EHO61_04730, A0A4R9GSR1)
  (7,8-dihydropterin-6-yl)methyl diphosphate + 4-aminobenzoate = 7,8-dihydropteroate + diphosphate [RHEA:19949]

Not placed at a step:
Other members. Genes: folK (EHO61_11205, A0A4R9GNI1)

Pathway: tetrahydrofolate biosynthesis (cofactor biosynthesis) in Leptospira fluminis.
